L-histidine biosynthesis in Desulfofundulus thermobenzoicus

Class: Amino-acid biosynthesis. Proteins placed by automatic annotation (unreviewed entries).

Sub-pathway: L-histidine from 5-phospho-alpha-D-ribose 1-diphosphate
Step 1 of 9: ATP phosphoribosyltransferase (EC 2.4.2.17). Genes: hisG (GFC01_09690, A0A6N7ITV0)
  1-(5-phospho-beta-D-ribosyl)-ATP + diphosphate = 5-phospho-alpha-D-ribose 1-diphosphate + ATP [RHEA:18473]
Step 3 of 9: phosphoribosyl-AMP cyclohydrolase (EC 3.5.4.19); phosphoribosyl-ATP diphosphatase (EC 3.6.1.31). Genes: hisI (GFC01_16880, A0A6N7IUZ0)
  1-(5-phospho-beta-D-ribosyl)-5'-AMP + H2O = 1-(5-phospho-beta-D-ribosyl)-5-[(5-phospho-beta-D-ribosylamino)methylideneamino]imidazole-4-carboxamide [RHEA:20049]
  1-(5-phospho-beta-D-ribosyl)-ATP + H2O = 1-(5-phospho-beta-D-ribosyl)-5'-AMP + diphosphate + H(+) [RHEA:22828]
Step 4 of 9: 1-(5-phosphoribosyl)-5-[(5-phosphoribosylamino)methylideneamino]imidazole-4-carboxamide isomerase (EC 5.3.1.16). Genes: hisA (GFC01_16870, A0A6N7IXK7)
  1-(5-phospho-beta-D-ribosyl)-5-[(5-phospho-beta-D-ribosylamino)methylideneamino]imidazole-4-carboxamide = 5-[(5-phospho-1-deoxy-D-ribulos-1-ylimino)methylamino]-1-(5-phospho-beta-D-ribosyl)imidazole-4-carboxamide [RHEA:15469]
Step 5 of 9: imidazole glycerol-phosphate synthase (EC 4.3.2.10). Genes: hisF (GFC01_16875, A0A6N7IWF7)
  5-[(5-phospho-1-deoxy-D-ribulos-1-ylimino)methylamino]-1-(5-phospho-beta-D-ribosyl)imidazole-4-carboxamide + L-glutamine = D-erythro-1-(imidazol-4-yl)glycerol 3-phosphate + 5-amino-1-(5-phospho-beta-D-ribosyl)imidazole-4-carboxamide + L-glutamate + H(+) [RHEA:24793]
Step 5 of 9: imidazole glycerol-phosphate synthase (EC 4.3.2.10); glutaminase (EC 3.5.1.2). Genes: hisH (GFC01_16865, A0A6N7IWN0), hisH (GFC01_18125, A0A6N7IX61)
  5-[(5-phospho-1-deoxy-D-ribulos-1-ylimino)methylamino]-1-(5-phospho-beta-D-ribosyl)imidazole-4-carboxamide + L-glutamine = D-erythro-1-(imidazol-4-yl)glycerol 3-phosphate + 5-amino-1-(5-phospho-beta-D-ribosyl)imidazole-4-carboxamide + L-glutamate + H(+) [RHEA:24793]
  L-glutamine + H2O = L-glutamate + NH4(+) [RHEA:15889]
Step 6 of 9: imidazoleglycerol-phosphate dehydratase (EC 4.2.1.19). Genes: hisB (GFC01_16860, A0A6N7IUV0)
  D-erythro-1-(imidazol-4-yl)glycerol 3-phosphate = 3-(imidazol-4-yl)-2-oxopropyl phosphate + H2O [RHEA:11040]
Step 7 of 9: histidinol-phosphate transaminase (EC 2.6.1.9). Genes: hisC (GFC01_12155, A0A6N7IU05), hisC (GFC01_16855, A0A6N7IUU7)
  L-histidinol phosphate + 2-oxoglutarate = 3-(imidazol-4-yl)-2-oxopropyl phosphate + L-glutamate [RHEA:23744]
Step 8 of 9: histidinol-phosphatase (EC 3.1.3.15). Genes: GFC01_08560 (A0A6N7IQX5), GFC01_12535 (A0A6N7ISH1)
  L-histidinol phosphate + H2O = L-histidinol + phosphate [RHEA:14465]
Step 9 of 9: histidinol dehydrogenase (EC 1.1.1.23). Genes: hisD (GFC01_08365, A0A6N7IQH7), hisD (GFC01_16850, A0A6N7IUY5)
  L-histidinol + 2 NAD(+) + H2O = L-histidine + 2 NADH + 3 H(+) [RHEA:20641]
